Organism: Zostera marina
Source: MapMan bin assignment (PLAZA 5.0)

Genes assigned to this bin (1):
- Zosma02g22580

MapMan bin: Protein biosynthesis > ribosome biogenesis > large ribosomal subunit (LSU) > LSU proteome > component RPL17
Identifier: 17.1.2.1.17
Parent bin: Protein biosynthesis > ribosome biogenesis > large ribosomal subunit (LSU) > LSU proteome
